Organism: Syncephalis pseudoplumigaleata. Proteins placed by automatic annotation (unreviewed entries).

Other members. Genes: SYNPS1DRAFT_19758 (A0A4P9YUV1), SYNPS1DRAFT_30375 (A0A4P9YWJ9), SYNPS1DRAFT_6987 (A0A4P9Z0U0), SYNPS1DRAFT_22516 (A0A4P9Z1C5), SYNPS1DRAFT_14021 (A0A4P9Z416), SYNPS1DRAFT_16489 (A0A4V1J1F6), SYNPS1DRAFT_26809 (A0A4V1J271)

Pathway: protein ubiquitination (protein modification) in Syncephalis pseudoplumigaleata.
